Organism: Triticum turgidum
Source: MapMan bin assignment (PLAZA 5.0)

Genes assigned to this bin (2):
- TRITD2Av1G213900
- TRITD2Bv1G177070

MapMan bin: Cell cycle organisation > mitosis and meiosis > sister chromatid separation > cohesin establishment > N-acetyltransferase cohesin cofactor (CTF7)
Identifier: 13.3.4.3.3
Parent bin: Cell cycle organisation > mitosis and meiosis > sister chromatid separation > cohesin establishment
